pyruvate fermentation to ethanol II

Organism: Lactuca sativa
Source: LettuceCyc enzyme list, placed on PMN pathways by enzyme name (computationally predicted pathway/genome database)

Identifier: PWY-5486
Synonyms: pyruvic acid fermentation to ethanol II
Pathway class: Pyruvate Fermentation to Ethanol
Linked pathways: pyruvate -> chitin deacetylation
Evidence in the reference record: computational

Summary (from the reference record of this pathway):
Plants need to be able to survive under low oxygen conditions, for example, during flooding. In order to be able to maintain glycolysis under these conditions, they need to regenerate NAD+ through fermentation. There is evidence for the presence of the two enzymes required for the conversion of pyruvate to ethanol via an acetaldehyde intermediate in Arabidopsis [PMID 12857811]. In general, this is a common natural pathway that is also used for the generation of alcoholic beverages and breads. The enzyme pyruvate decarboxylase (PDC) catalyzes the key step of this pathway. This enzyme is common in higher plants and fungi, but is rare in prokaryotes, and completely absent in animals[PMID 9655927]. The only prokaryotes in which PDC activity has been confirmed (as of 2007) are Zymomonas mobilis, Sarcina ventriculi, Clostridium botulinum, Acetobacter species and Erwinia amylovora. While the pathway in mostly known for its occurence in yeast, it is also common in higher plants upon conditions of oxygen deprivation caused by flooding (see sucrose degradation II (sucrose synthase)). General Background This pathway describes a fermentation of pyruvate to ethanol, a common natural pathway that is also used for the generation of alcoholic beverages and breads. The enzyme ENZRXN-12106 (PDC) catalyzes the key step of this pathway. This enzyme is common in higher plants and fungi, but is rare in prokaryotes, and completely absent in animals [PMID 9655927]. The only prokaryotes in which PDC activity has been confirmed (as of 2007) are Zymomonas mobilis, Clostridium ventriculi, Clostridium botulinum, Acetobacter species and Erwinia amylovora. While the pathway in mostly known for its occurence in yeast, it is also common in higher plants upon conditions of oxygen deprivation caused by flooding (see sucrose degradation II (sucrose synthase)).

Reactions in order:
1. H+ + pyruvate => acetaldehyde + CO2 (EC 4.1.1.1; RXN-6161)
   enzyme: pyruvate decarboxylase, encoded by LSAT_1_V5_GN_2_52260, LSAT_1_V5_GN_2_52280, LSAT_1_V5_GN_4_50141, LSAT_1_V5_GN_9_34941, LSAT_1_V5_GN_4_50121
2. acetaldehyde + NADH + H+ <=> ethanol + NAD+ (EC 1.1.1.1; ALCOHOL-DEHYDROG-RXN)
   enzyme: alcohol dehydrogenase, encoded by LSAT_1_V5_GN_2_94301, LSAT_1_V5_GN_5_126700, LSAT_1_V5_GN_5_100361, LSAT_1_V5_GN_5_46760, LSAT_1_V5_GN_4_90821, LSAT_1_V5_GN_5_65400, LSAT_1_V5_GN_6_96701, LSAT_1_V5_GN_6_32301, LSAT_1_V5_GN_6_11541, LSAT_1_V5_GN_6_96461, LSAT_1_V5_GN_6_96740, LSAT_1_V5_GN_6_96720, LSAT_1_V5_GN_6_96800, LSAT_1_V5_GN_1_78621, LSAT_1_V5_GN_3_14780, LSAT_1_V5_GN_3_86241, LSAT_1_V5_GN_8_28340, LSAT_1_V5_GN_8_28360, LSAT_1_V5_GN_8_85080, LSAT_1_V5_GN_8_28300, LSAT_1_V5_GN_8_91060, LSAT_1_V5_GN_8_28320, LSAT_1_V5_GN_8_28200

Genes (28): LSAT_1_V5_GN_2_52260, LSAT_1_V5_GN_2_52280, LSAT_1_V5_GN_4_50141, LSAT_1_V5_GN_9_34941, LSAT_1_V5_GN_4_50121, LSAT_1_V5_GN_2_94301, LSAT_1_V5_GN_5_126700, LSAT_1_V5_GN_5_100361, LSAT_1_V5_GN_5_46760, LSAT_1_V5_GN_4_90821, LSAT_1_V5_GN_5_65400, LSAT_1_V5_GN_6_96701, LSAT_1_V5_GN_6_32301, LSAT_1_V5_GN_6_11541, LSAT_1_V5_GN_6_96461, LSAT_1_V5_GN_6_96740, LSAT_1_V5_GN_6_96720, LSAT_1_V5_GN_6_96800, LSAT_1_V5_GN_1_78621, LSAT_1_V5_GN_3_14780, LSAT_1_V5_GN_3_86241, LSAT_1_V5_GN_8_28340, LSAT_1_V5_GN_8_28360, LSAT_1_V5_GN_8_85080, LSAT_1_V5_GN_8_28300, LSAT_1_V5_GN_8_91060, LSAT_1_V5_GN_8_28320, LSAT_1_V5_GN_8_28200
